A KEGG organism pathway
Organism: Algoriphagus halophilus (Prokaryotes > Bacteria > Bacteroidota > Algoriphagus)
The steps and any description are KEGG's general ones. This genome's genes are matched to them by orthology.
Only part of this genome's gene assignments is listed here.

[Reaction sequence 1 (genes listed for only part of it)]
Step 1: Pyruvate => (R)-2-Methylmalate. Reaction R07399.
Step 2: (R)-2-Methylmalate <=> 2-Methylmaleate. (R)-2-Methylmalate <=> 2-Methylmaleate + H2O (R03896, EC 4.2.1.35). Catalysed by 3-isopropylmalate/(R)-2-methylmalate dehydratase large subunit: leuC (V8V91_11520); 3-isopropylmalate/(R)-2-methylmalate dehydratase small subunit: leuD (V8V91_11515).
Step 3: 2-Methylmaleate <=> D-erythro-3-Methylmalate. 2-Methylmaleate + H2O <=> D-erythro-3-Methylmalate (R03898, EC 4.2.1.35). Catalysed by 3-isopropylmalate/(R)-2-methylmalate dehydratase large subunit: leuC; 3-isopropylmalate/(R)-2-methylmalate dehydratase small subunit: leuD.
Step 4: D-erythro-3-Methylmalate <=> 2-Oxobutanoate. 2-Oxobutanoate + CO2 + NADH + H+ <=> D-erythro-3-Methylmalate + NAD+ (R00994, EC 1.1.1.85). Catalysed by 3-isopropylmalate dehydrogenase: leuB (V8V91_11505).

[Further reactions]
Pyruvate => (S)-2-Acetolactate. (S)-2-Acetolactate + CO2 <=> 2 Pyruvate (R00226, EC 2.2.1.6). Catalysed by acetolactate synthase I/II/III large subunit: ilvB (V8V91_11540); acetolactate synthase I/III small subunit: ilvN (V8V91_11535).
Itaconate <=> Itaconyl-CoA. ATP + Itaconate + CoA <=> ADP + Orthophosphate + Itaconyl-CoA (R02404, EC 6.2.1.5). Catalysed by succinyl-CoA synthetase alpha subunit: sucD (V8V91_21210); succinyl-CoA synthetase beta subunit: sucC (V8V91_03745).

This pathway is C5-Branched dibasic acid metabolism - Algoriphagus halophilus.
KEGG pathway ahap00660
Class: Metabolism > Carbohydrate metabolism
